Organism: Psychroflexus torquis ATCC 700755, genome GCF_000153485.2 (Bacteroidota); 1 of 24 orthologous groups of one pathway present.

- PduO, Cob(II)alamin adenosyltransferase (COG2096; EC 2.5.1.17): P700755_RS07255 (WP_015024060.1, 186 aa)
  (1) 2 cob(II)alamin + reduced [electron-transfer flavoprotein] + 2 ATP = 2 adenosylcob(III)alamin + 2 triphosphate + oxidized [electron-transfer flavoprotein] + 3 H(+). (2) 2 cob(II)yrinate a,c diamide + reduced [electron-transfer flavoprotein] + 2 ATP = 2 adenosylcob(III)yrinate a,c-diamide + 2 triphosphate + oxidized [electron-transfer flavoprotein] + 3 H(+)
Not found in this genome: CysG (COG0007), CobF (COG2243), CobJ (COG1010), CobM (COG2875), CobK (COG2099), CobL (COG2241), CobL (COG2242), CobH (COG2082), CobB (COG1797), CobN (COG1429), CobT2 (COG4547), BtuR (COG2109), CobQ (COG1492), CbiB (COG1270), CobY (COG2266), CobU (COG2087), CobS (COG0368), CbiK (COG4822), SirB (COG2138), CbiG (COG2073), CbiD (COG1903), CobT (COG2038), CbiZ (COG1865)

Pathway or system: Cobalamine/B12 biosynthesis.
